A KEGG organism pathway
Organism: Lentzea guizhouensis (Prokaryotes > Bacteria > Actinomycetota > Lentzea)
Derived from the reference map by orthology, which does not show that the pathway is active here.

Reactions
- 3-Oxo-OPC8-CoA => OPC6-CoA. OPC6-CoA + Acetyl-CoA <=> CoA + 3-Oxo-OPC8-CoA (R07891, EC 2.3.1.16). Catalysed by acetyl-CoA acyltransferase: BBK82_01100, BBK82_37410.
- 3-Oxo-OPC6-CoA => OPC4-CoA. OPC4-CoA + Acetyl-CoA <=> CoA + 3-Oxo-OPC6-CoA (R07895, EC 2.3.1.16). Catalysed by acetyl-CoA acyltransferase: BBK82_01100, BBK82_37410.
- 3-Oxo-OPC4-CoA => (+)-7-Isojasmonic acid CoA. (+)-7-Isojasmonic acid CoA + Acetyl-CoA <=> CoA + 3-Oxo-OPC4-CoA (R07899, EC 2.3.1.16). Catalysed by acetyl-CoA acyltransferase: BBK82_01100, BBK82_37410.

Name of this pathway: alpha-Linolenic acid metabolism - Lentzea guizhouensis
KEGG pathway led00592
Class: Metabolism > Lipid metabolism
